A KEGG organism pathway
Organism: Sporomusa malonica (Prokaryotes > Bacteria > other Bacillota > Sporomusa)
The steps and any description are KEGG's general ones. This genome's genes are matched to them by orthology.
Only part of this genome's gene assignments is listed here.

Genes
* rplK (SMWOGL2_46240): large subunit ribosomal protein L11 [K02867]
* rplN (SMWOGL2_46020): large subunit ribosomal protein L14 [K02874]
* rplP (SMWOGL2_46050): large subunit ribosomal protein L16 [K02878]
* rplC (SMWOGL2_46120): large subunit ribosomal protein L3 [K02906]
* rpsL (SMWOGL2_46170): small subunit ribosomal protein S12 [K02950]
* rpsN1 (SMWOGL2_45990): small subunit ribosomal protein S14 [K02954]
* rpsS (SMWOGL2_46080): small subunit ribosomal protein S19 [K02965]
* rpsB (SMWOGL2_20380): small subunit ribosomal protein S2 [K02967]
* rpsG (SMWOGL2_46160): small subunit ribosomal protein S7 [K02992]
* rpsH (SMWOGL2_45980): small subunit ribosomal protein S8 [K02994]
* rpsI (SMWOGL2_45770): small subunit ribosomal protein S9 [K02996]

This pathway is Ribosome - Sporomusa malonica.
KEGG pathway smaw03010
Class: Genetic Information Processing > Translation
